Lipoprotein biosynthesis (N-acyl transfer) in Kribbella antiqua

Class: Protein modification. Proteins placed by automatic annotation (unreviewed entries).

Member: apolipoprotein N-acyltransferase (EC 2.3.1.269). Genes: lnt (EV646_1229, A0A4R2I176)
  N-terminal S-1,2-diacyl-sn-glyceryl-L-cysteinyl-[lipoprotein] + a glycerophospholipid = N-acyl-S-1,2-diacyl-sn-glyceryl-L-cysteinyl-[lipoprotein] + a 2-acyl-sn-glycero-3-phospholipid + H(+) [RHEA:48228]
